Lysine degradation - Streptomyces liliifuscus
KEGG pathway slf00310
Organism: Streptomyces liliifuscus (Prokaryotes > Bacteria > Actinomycetota > Streptomyces)
The steps and any description are KEGG's general ones. This genome's genes are matched to them by orthology.
Class: Metabolism > Amino acid metabolism

## Lysine degradation, bacteria, L-lysine => glutarate => succinate/acetyl-CoA (module M00957, partly present)
(1) L-Lysine => 5-Aminopentanamide. L-Lysine + Oxygen <=> 5-Aminopentanamide + CO2 + H2O (R00449, EC 1.13.12.2). Catalysed by lysine 2-monooxygenase: JEQ17_38525.
(2) 5-Aminopentanamide => 5-Aminopentanoate. 5-Aminopentanamide + H2O <=> 5-Aminopentanoate + Ammonia (R02273, EC 3.5.1.30). Catalysed by 5-aminopentanamidase: JEQ17_38520.
(3) 5-Aminopentanoate <=> 5-Oxopentanoate. 5-Aminopentanoate + 2-Oxoglutarate <=> 5-Oxopentanoate + L-Glutamate (R02274, EC 2.6.1.48). Catalysed by 4-aminobutyrate aminotransferase / (S)-3-amino-2-methylpropionate transaminase / 5-aminovalerate transaminase: gabT (JEQ17_14065).
(4) 5-Oxopentanoate <=> Glutarate. 5-Oxopentanoate + NAD+ + H2O <=> Glutarate + NADH + H+ (R02401, EC 1.2.1.20). Catalysed by succinate-semialdehyde dehydrogenase / glutarate-semialdehyde dehydrogenase: JEQ17_43610, JEQ17_00680, JEQ17_05205, JEQ17_18880.
(5) Glutarate + 2-Oxoglutarate => (S)-2-Hydroxyglutarate + Succinate. Reaction R12216. No gene is listed for this step.
(6) (S)-2-Hydroxyglutarate => 2-Oxoglutarate. (S)-2-Hydroxyglutarate + Quinone <=> 2-Oxoglutarate + Hydroquinone (R12217, EC 1.1.5.13). Catalysed by (S)-2-hydroxyglutarate dehydrogenase: lhgO (JEQ17_22045).
(7) From the product of step 4: Glutarate => Glutaryl-CoA. Reaction R13035. No gene is listed for this step.
(8) Glutaryl-CoA => Crotonoyl-CoA. Glutaryl-CoA + Electron-transferring flavoprotein <=> Crotonoyl-CoA + Reduced electron-transferring flavoprotein + CO2 (R02488, EC 1.3.8.6). Catalysed by glutaryl-CoA dehydrogenase: JEQ17_36355.
(9) Crotonoyl-CoA => (S)-3-Hydroxybutanoyl-CoA. (S)-3-Hydroxybutanoyl-CoA <=> Crotonoyl-CoA + H2O (R03026, EC 4.2.1.17). Catalysed by enoyl-CoA hydratase: JEQ17_15230; 3-hydroxyacyl-CoA dehydrogenase / enoyl-CoA hydratase / 3-hydroxybutyryl-CoA epimerase: JEQ17_08880.
(10) (S)-3-Hydroxybutanoyl-CoA <=> Acetoacetyl-CoA. (S)-3-Hydroxybutanoyl-CoA + NAD+ <=> Acetoacetyl-CoA + NADH + H+ (R01975, EC 1.1.1.35). Catalysed by 3-hydroxyacyl-CoA dehydrogenase / enoyl-CoA hydratase / 3-hydroxybutyryl-CoA epimerase: JEQ17_08880.
(11) Acetoacetyl-CoA => Acetyl-CoA. 2 Acetyl-CoA <=> CoA + Acetoacetyl-CoA (R00238, EC 2.3.1.9). Catalysed by acetyl-CoA C-acetyltransferase: JEQ17_44315, JEQ17_03830, JEQ17_03840, JEQ17_08885, JEQ17_15560, JEQ17_19215, JEQ17_26815, JEQ17_32330, JEQ17_34405.

## Further reactions
Enzyme N6-(dihydrolipoyl)lysine => Enzyme N6-(lipoyl)lysine. Enzyme N6-(dihydrolipoyl)lysine + NAD+ <=> Enzyme N6-(lipoyl)lysine + NADH + H+ (R07618, EC 1.8.1.4). Catalysed by dihydrolipoyl dehydrogenase: lpdA (JEQ17_33535).
L-Lysine => N6-(L-1,3-Dicarboxypropyl)-L-lysine. N6-(L-1,3-Dicarboxypropyl)-L-lysine + NAD+ + H2O <=> L-Lysine + 2-Oxoglutarate + NADH + H+ (R00715, EC 1.5.1.7). Catalysed by saccharopine dehydrogenase (NAD+, L-lysine forming): JEQ17_09520.
4-Trimethylammoniobutanal => 4-Trimethylammoniobutanoate. 4-Trimethylammoniobutanal + NAD+ + H2O <=> 4-Trimethylammoniobutanoate + NADH + H+ (R03283, EC 1.2.1.3). Catalysed by aldehyde dehydrogenase (NAD+): JEQ17_44625, JEQ17_04005, JEQ17_18085, JEQ17_25940, JEQ17_32400, JEQ17_36645.
